Paraburkholderia_fungorum_MAG_05_testmultiplegenomes (TheMEMOLab/SalmonMicrobialGenomeAtlas_SMGA): Purine catabolism
Organism: Paraburkholderia fungorum
9 reactions and 18 genes.

1. 5-Hydroxyisourate amidohydrolase
   5-Hydroxyisourate + H2O ⇌ 5-Hydroxy-2-oxo-4-ureido-2,5-dihydro-1H-imidazole-5-carboxylate + H+  (cytosol)
   Genes: Paraburkholderia_fungorum_MAG_05__testmultiplegenomes.RAST.CDS.555

2. Adenosine Deaminase, EC 3.5.4.4
   Adenosine + H2O + H+ → Inosine + Ammonium  (cytosol)
   Genes: Paraburkholderia_fungorum_MAG_05__testmultiplegenomes.RAST.CDS.1773 or Paraburkholderia_fungorum_MAG_05__testmultiplegenomes.RAST.CDS.4173

3. Allantoate amidinohydrolase
   allantoate + H2O ⇌ (-)-Ureidoglycolate + Urea  (cytosol)
   Genes: Paraburkholderia_fungorum_MAG_05__testmultiplegenomes.RAST.CDS.3142 or Paraburkholderia_fungorum_MAG_05__testmultiplegenomes.RAST.CDS.559

4. (S)(+)-Allantoin racemase
   Allantoin ⇌ (R)-Allantoin  (cytosol)
   Genes: Paraburkholderia_fungorum_MAG_05__testmultiplegenomes.RAST.CDS.563

5. Ap5A hydrolase, EC 3.6.1.61
   P1,P5-Bis(5-adenosyl) pentaphosphate + H2O → ADP + ATP + 2 H+  (cytosol)
   Genes: Paraburkholderia_fungorum_MAG_05__testmultiplegenomes.RAST.CDS.2933

6. Guanine Deaminase, EC 3.5.4.3
   Guanine + H2O + H+ → Ammonium + Xanthine  (cytosol)
   Genes: Paraburkholderia_fungorum_MAG_05__testmultiplegenomes.RAST.CDS.4172 or Paraburkholderia_fungorum_MAG_05__testmultiplegenomes.RAST.CDS.552

7. Xanthine phosphoribosyltransferase, reversible
   Diphosphate + Xanthosine 5-phosphate ⇌ 5-Phospho-alpha-D-ribose 1-diphosphate + Xanthine  (cytosol)
   Genes: Paraburkholderia_fungorum_MAG_05__testmultiplegenomes.RAST.CDS.2672

8. Xanthine:NAD+ Oxidoreductase
   H2O + NAD+ + Xanthine → H+ + NADH + Urate  (cytosol)
   Genes: Paraburkholderia_fungorum_MAG_05__testmultiplegenomes.RAST.CDS.7348 or ((Paraburkholderia_fungorum_MAG_05__testmultiplegenomes.RAST.CDS.5484 or Paraburkholderia_fungorum_MAG_05__testmultiplegenomes.RAST.CDS.4176) and (Paraburkholderia_fungorum_MAG_05__testmultiplegenomes.RAST.CDS.4175 or Paraburkholderia_fungorum_MAG_05__testmultiplegenomes.RAST.CDS.5483) and (Paraburkholderia_fungorum_MAG_05__testmultiplegenomes.RAST.CDS.5484 or Paraburkholderia_fungorum_MAG_05__testmultiplegenomes.RAST.CDS.4176))

9. 5-Nucleotidase (IMP), EC 3.1.3.5, 3.1.3.99
   H2O + IMP → Inosine + phosphate  (cytosol)
   Genes: Paraburkholderia_fungorum_MAG_05__testmultiplegenomes.RAST.CDS.8044 or Paraburkholderia_fungorum_MAG_05__testmultiplegenomes.RAST.CDS.8629 or Paraburkholderia_fungorum_MAG_05__testmultiplegenomes.RAST.CDS.4480